Lipoprotein biosynthesis (signal peptide cleavage) in Alysiella filiformis DSM 16848

Class: Protein modification. Proteins placed by automatic annotation (unreviewed entries).

Other members. Genes: lspA (SAMN02746062_01648, A0A286EEU3)
